EMBL GEMs Ilyobacter polytropus DSM 2926: Pyrimidine metabolism
Organism: Ilyobacter polytropus DSM 2926
5 reactions and 5 genes.
The model file names no subsystems; reactions are grouped by the subsystem or pathway that their identifiers have in BiGG, VMH, KEGG or MetaCyc, so a group may be only a fragment of its pathway.

1. DCMP deaminase, EC 3.5.4.12
   DCMP + H+ + H2O <=> DUMP + Ammonium  (cytosol)
   Genes: WP_049774889.1

2. Nucleoside-triphosphatase (UTP), EC 3.6.1.5
   H2O + UTP => H+ + Phosphate + UDP  (cytosol)
   Genes: WP_013388072.1

3. Pyrimidine-nucleoside phosphorylase (cytosine), EC 2.4.2.2
   Cytosine + Alpha-D-Ribose 1-phosphate => Cytidine + Phosphate  (cytosol)
   Genes: WP_013387910.1

4. ITP:cytidine 5'-phosphotransferase, EC 2.7.1.48
   Cytidine + ITP => CMP + H+ + IDP  (cytosol)
   Genes: WP_013388347.1

5. Uridine kinase (ITP:Uridine), EC 2.7.1.48
   ITP + Uridine => H+ + IDP + UMP  (cytosol)
   Genes: WP_013388347.1 or WP_013388936.1

Genes: WP_049774889.1, WP_013388347.1, WP_013388072.1, WP_013387910.1, WP_013388936.1